Osmoregulated periplasmic glucan (OPG) biosynthesis in Teichococcus rhizosphaerae

Class: Glycan metabolism. Proteins placed by automatic annotation (unreviewed entries).

Other members. Genes: opgH (CR162_03630, A0A2C7ADC6), CR162_03625 (A0A2C7AFW0)
